Organism: Streptomyces griseorubiginosus. Proteins placed by automatic annotation (unreviewed entries).

Sub-pathway: CO(2) and formate from oxalate
Step 1 of 2: formyl-CoA transferase (EC 2.8.3.16). Genes: frc (AQJ54_15025, A0A117R2A9)
  formyl-CoA + oxalate = oxalyl-CoA + formate [RHEA:16545]

Pathway: oxalate degradation (metabolic intermediate degradation) in Streptomyces griseorubiginosus.
